Organism: Candidatus Naiadarchaeum limnaeum. Proteins placed by automatic annotation (unreviewed entries).

Sub-pathway: AMP from IMP
Step 1 of 2: adenylosuccinate synthase (EC 6.3.4.4). Genes: purA (H1016_02405, A0A832V1J1)
  IMP + L-aspartate + GTP = N(6)-(1,2-dicarboxyethyl)-AMP + GDP + phosphate + 2 H(+) [RHEA:15753]
Step 2 of 2: adenylosuccinate lyase (EC 4.3.2.2). Genes: H1016_00565 (A0A832V9D6)
  N(6)-(1,2-dicarboxyethyl)-AMP = fumarate + AMP [RHEA:16853]
  (2S)-2-[5-amino-1-(5-phospho-beta-D-ribosyl)imidazole-4-carboxamido]succinate = 5-amino-1-(5-phospho-beta-D-ribosyl)imidazole-4-carboxamide + fumarate [RHEA:23920]

Pathway: AMP biosynthesis via de novo pathway (purine metabolism) in Candidatus Naiadarchaeum limnaeum.
